Exchange/demand reaction in Desulfomicrobium orale DSM 12838
Subsystem of AGORA2 Desulfomicrobium orale DSM 12838, a genome-scale metabolic model of Desulfomicrobium orale DSM 12838, version 2.01. It holds 119 reactions and 102 genes.

- ATP + H2O → ADP + H+ + phosphate in the cytosol. Demand for ATP, Cytosolic, no gene assigned.
- → DNA replication in the cytosol. DNA replication, encoded by unknown genes and (AXF15_RS09790 or AXF15_RS05310) and unknown gene and AXF15_RS12090 and AXF15_RS05295 and unknown gene and AXF15_RS03050 and AXF15_RS05300 and unknown gene and AXF15_RS05160 and (AXF15_RS12415 or AXF15_RS06130) and AXF15_RS02095 and AXF15_RS09085 and unknown genes and AXF15_RS05520 and AXF15_RS11630 and unknown genes and AXF15_RS05305 and unknown gene.
- → Protein biosynthesis in the cytosol. Protein biosynthesis, encoded by AXF15_RS02975 and AXF15_RS01100 and AXF15_RS10615 and AXF15_RS07860 and AXF15_RS01050 and unknown gene and AXF15_RS10610 and AXF15_RS00975 and AXF15_RS02090 and AXF15_RS00980 and AXF15_RS02990 and AXF15_RS01070 and AXF15_RS06720 and AXF15_RS01000 and AXF15_RS06400 and AXF15_RS01010 and AXF15_RS02980 and AXF15_RS02985 and AXF15_RS06325 and AXF15_RS01025 and AXF15_RS00995 and AXF15_RS09520 and AXF15_RS01045 and AXF15_RS06725 and (AXF15_RS01635 or AXF15_RS06800) and AXF15_RS06335 and (AXF15_RS11000 or AXF15_RS04135) and AXF15_RS08315 and AXF15_RS01005 and AXF15_RS01960 and AXF15_RS00965 and AXF15_RS11645 and AXF15_RS13190 and AXF15_RS01065 and AXF15_RS11595 and AXF15_RS00160 and (AXF15_RS06805 or AXF15_RS01630) and AXF15_RS00940 and AXF15_RS01140 and AXF15_RS09485 and AXF15_RS02020 and AXF15_RS00955 and AXF15_RS01075 and AXF15_RS06485 and unknown gene and AXF15_RS13100 and AXF15_RS04845 and AXF15_RS01030 and AXF15_RS06465 and AXF15_RS00935 and AXF15_RS04835 and AXF15_RS10605 and AXF15_RS00985 and AXF15_RS03425 and unknown gene and AXF15_RS00960 and AXF15_RS00990 and AXF15_RS11005 and AXF15_RS00920 and AXF15_RS00970 and AXF15_RS13095 and AXF15_RS01015 and AXF15_RS02965 and AXF15_RS04830 and AXF15_RS07870 and AXF15_RS08605 and AXF15_RS00915 and AXF15_RS01020 and AXF15_RS10540 and AXF15_RS13180 and AXF15_RS07865 and AXF15_RS01205 and AXF15_RS05635 and AXF15_RS00905 and AXF15_RS13365 and AXF15_RS00925 and AXF15_RS04185.
- → RNA transcription in the cytosol. RNA transcription, encoded by AXF15_RS02210 and AXF15_RS11625 and AXF15_RS08350 and AXF15_RS03320 and unknown gene and AXF15_RS01060 and AXF15_RS00120 and AXF15_RS05650 and AXF15_RS01055 and unknown gene and AXF15_RS05265 and AXF15_RS06480 and AXF15_RS00910.
Boundary reactions, cytosol, leaves the system: 4-Hydroxy-benzyl alcohol.
Boundary reactions, extracellular space, both ways: meso-2,6-Diaminoheptanedioate; 4-hydroxybenzoate; L-cysteate(1-); Acetate; Acetaldehyde; N-acetyl-D-glucosamine; Adenosylcobalamin; L-alanine; L-alanyl-L-aspartate; L-alanyl-L-glutamine; L-alanyl-L-glutamate; L-alanylglycine; L-alanyl-L-histidine; L-alanyl-L-leucine; L-alanyl-L-threonine; Arbutin; L-aspartate; butanesulfonate; calcium(2+); Cob(I)alamin; Cob(II)alamin; Cadmium; L-cysteinylglycine; Chloride; Carbon dioxide; Co2+; Cu2+; Cytidine; ethanesulfonate; Ethanol; Fe2+; Fe3+; Folate; Formate; D-Fructose; Fumarate; galactitol; D-Glucosamine; D-glucose; L-glutamine; L-glutamate; Glycyl-L-asparagine; Glycyl-L-aspartate; Glycerol; Gly-Cys; Glycyl-L-glutamine; Glycyl-L-glutamate; Glycylleucine; Glycyl-L-methionine; Glycylphenylalanine; Glycylproline; Glycyl-L-tyrosine; proton; Water; Hydrogen sulfide; Hexadecanoate (n-C16:0); hexanesulfonate; Hg2+; L-histidine; L-isoleucine; Inosine; Isethionic acid; potassium; D-lactate; L-lactate; L-leucine; Maltose; D-Mannose; D-Methionine; L-methionine; L-methionyl-L-alanine; L-methionine-R-sulfoxide; L-Methionine Sulfoxide; magnesium; Mn2+; D-Mannitol; 3-(n-Morpholino)Propanesulfonic Acid; Menaquinone 7; methanesulfonate; Sodium; Ammonium; Nitrate; O2; octadecanoate (n-C18:0); Lead; L-phenylalanine; Protoheme; hydrogenphosphate; Putrescine; Pyruvate; Riboflavin; Salicin; D-glucitol; L-serine; Siroheme; sulfate; Spermidine; Succinate; Sucrose; sulfoacetate; Taurine; Thiamin; L-threonine; Thymidine; Trehalose; L-tryptophan; thiosulfate(2-); tetradecanoate (n-C14:0); L-tyrosine; uracil; L-valine; Zinc.
Boundary reactions, cytosol, both ways: Produced biomass; Peptidoglycan polymer (n-1 subunits).

Genes: AXF15_RS09790, AXF15_RS05310, AXF15_RS12090, AXF15_RS05295, AXF15_RS03050, AXF15_RS05300, AXF15_RS05160, AXF15_RS12415, AXF15_RS06130, AXF15_RS02095, AXF15_RS09085, AXF15_RS05520, AXF15_RS11630, AXF15_RS05305, AXF15_RS02975, AXF15_RS01100, AXF15_RS10615, AXF15_RS07860, AXF15_RS01050, AXF15_RS10610, AXF15_RS00975, AXF15_RS02090, AXF15_RS00980, AXF15_RS02990, AXF15_RS01070, AXF15_RS06720, AXF15_RS01000, AXF15_RS06400, AXF15_RS01010, AXF15_RS02980, AXF15_RS02985, AXF15_RS06325, AXF15_RS01025, AXF15_RS00995, AXF15_RS09520, AXF15_RS01045, AXF15_RS06725, AXF15_RS01635, AXF15_RS06800, AXF15_RS06335, AXF15_RS11000, AXF15_RS04135, AXF15_RS08315, AXF15_RS01005, AXF15_RS01960, AXF15_RS00965, AXF15_RS11645, AXF15_RS13190, AXF15_RS01065, AXF15_RS11595, AXF15_RS00160, AXF15_RS06805, AXF15_RS01630, AXF15_RS00940, AXF15_RS01140, AXF15_RS09485, AXF15_RS02020, AXF15_RS00955, AXF15_RS01075, AXF15_RS06485, AXF15_RS13100, AXF15_RS04845, AXF15_RS01030, AXF15_RS06465, AXF15_RS00935, AXF15_RS04835, AXF15_RS10605, AXF15_RS00985, AXF15_RS03425, AXF15_RS00960, AXF15_RS00990, AXF15_RS11005, AXF15_RS00920, AXF15_RS00970, AXF15_RS13095, AXF15_RS01015, AXF15_RS02965, AXF15_RS04830, AXF15_RS07870, AXF15_RS08605, AXF15_RS00915, AXF15_RS01020, AXF15_RS10540, AXF15_RS13180, AXF15_RS07865, AXF15_RS01205, AXF15_RS05635, AXF15_RS00905, AXF15_RS13365, AXF15_RS00925, AXF15_RS04185, AXF15_RS02210, AXF15_RS11625, AXF15_RS08350, AXF15_RS03320, AXF15_RS01060, AXF15_RS00120, AXF15_RS05650, AXF15_RS01055, AXF15_RS05265, AXF15_RS06480, AXF15_RS00910